Organism: Vulcanisaeta distributa DSM 14429. Proteins placed by automatic annotation (unreviewed entries).

Sub-pathway: D-glyceraldehyde 3-phosphate from glycerone phosphate
Step 1 of 1: triose-phosphate isomerase (EC 5.3.1.1). Genes: tpiA (Vdis_1254, E1QRE3)
  D-glyceraldehyde 3-phosphate = dihydroxyacetone phosphate [RHEA:18585]

Sub-pathway: pyruvate from D-glyceraldehyde 3-phosphate
Step 1 of 5: glyceraldehyde-3-phosphate dehydrogenase (phosphorylating) (EC 1.2.1.12); glyceraldehyde-3-phosphate dehydrogenase (NAD(P)(+)) (phosphorylating) (EC 1.2.1.59). Genes: gap (Vdis_1977, E1QNY4)
  D-glyceraldehyde 3-phosphate + phosphate + NAD(+) = (2R)-3-phospho-glyceroyl phosphate + NADH + H(+) [RHEA:10300]
  D-glyceraldehyde 3-phosphate + phosphate + NADP(+) = (2R)-3-phospho-glyceroyl phosphate + NADPH + H(+) [RHEA:10296]
Step 2 of 5: phosphoglycerate kinase (EC 2.7.2.3). Genes: pgk (Vdis_1978, E1QNY5)
  (2R)-3-phosphoglycerate + ATP = (2R)-3-phospho-glyceroyl phosphate + ADP [RHEA:14801]
Step 3 of 5: phosphoglycerate mutase (2,3-diphosphoglycerate-dependent) (EC 5.4.2.11); phosphoglycerate mutase (2,3-diphosphoglycerate-independent) (EC 5.4.2.12). Genes: apgM (Vdis_1202, E1QR91)
  (2R)-2-phosphoglycerate = (2R)-3-phosphoglycerate [RHEA:15901]
Step 4 of 5: phosphopyruvate hydratase (EC 4.2.1.11). Genes: eno (Vdis_0734, E1QNF7)
  (2R)-2-phosphoglycerate = phosphoenolpyruvate + H2O [RHEA:10164]
Step 5 of 5: pyruvate kinase (EC 2.7.1.40). Genes: Vdis_0717 (E1QNE0)
  pyruvate + ATP = phosphoenolpyruvate + ADP + H(+) [RHEA:18157]

Not placed at a step:
Other members. Genes: Vdis_0368 (E1QTX6)

Pathway: glycolysis (carbohydrate degradation) in Vulcanisaeta distributa DSM 14429.
